L-histidine biosynthesis in Corynebacterium marinum DSM 44953

Class: Amino-acid biosynthesis. Proteins placed by automatic annotation (unreviewed entries).

Sub-pathway: L-histidine from 5-phospho-alpha-D-ribose 1-diphosphate
Step 1 of 9: ATP phosphoribosyltransferase (EC 2.4.2.17). Genes: hisG (B840_06320, A0A0B6TTI9)
  1-(5-phospho-beta-D-ribosyl)-ATP + diphosphate = 5-phospho-alpha-D-ribose 1-diphosphate + ATP [RHEA:18473]
Step 2 of 9: phosphoribosyl-ATP diphosphatase (EC 3.6.1.31). Genes: hisE (B840_06325, A0A0B6TVY4)
  1-(5-phospho-beta-D-ribosyl)-ATP + H2O = 1-(5-phospho-beta-D-ribosyl)-5'-AMP + diphosphate + H(+) [RHEA:22828]
Step 3 of 9: phosphoribosyl-AMP cyclohydrolase (EC 3.5.4.19); phosphoribosyl-ATP diphosphatase (EC 3.6.1.31). Genes: hisI (B840_08065, A0A0B6TWU1)
  1-(5-phospho-beta-D-ribosyl)-5'-AMP + H2O = 1-(5-phospho-beta-D-ribosyl)-5-[(5-phospho-beta-D-ribosylamino)methylideneamino]imidazole-4-carboxamide [RHEA:20049]
  1-(5-phospho-beta-D-ribosyl)-ATP + H2O = 1-(5-phospho-beta-D-ribosyl)-5'-AMP + diphosphate + H(+) [RHEA:22828]
Step 4 of 9: 1-(5-phosphoribosyl)-5-[(5-phosphoribosylamino)methylideneamino]imidazole-4-carboxamide isomerase (EC 5.3.1.16). Genes: hisA (B840_08080, A0A0B6TSH4)
  1-(5-phospho-beta-D-ribosyl)-5-[(5-phospho-beta-D-ribosylamino)methylideneamino]imidazole-4-carboxamide = 5-[(5-phospho-1-deoxy-D-ribulos-1-ylimino)methylamino]-1-(5-phospho-beta-D-ribosyl)imidazole-4-carboxamide [RHEA:15469]
Step 5 of 9: imidazole glycerol-phosphate synthase (EC 4.3.2.10). Genes: hisF (B840_08070, A0A0B6TGW1)
  5-[(5-phospho-1-deoxy-D-ribulos-1-ylimino)methylamino]-1-(5-phospho-beta-D-ribosyl)imidazole-4-carboxamide + L-glutamine = D-erythro-1-(imidazol-4-yl)glycerol 3-phosphate + 5-amino-1-(5-phospho-beta-D-ribosyl)imidazole-4-carboxamide + L-glutamate + H(+) [RHEA:24793]
Step 5 of 9: imidazole glycerol-phosphate synthase (EC 4.3.2.10); glutaminase (EC 3.5.1.2). Genes: hisH (B840_08085, A0A0B6TUD4)
  5-[(5-phospho-1-deoxy-D-ribulos-1-ylimino)methylamino]-1-(5-phospho-beta-D-ribosyl)imidazole-4-carboxamide + L-glutamine = D-erythro-1-(imidazol-4-yl)glycerol 3-phosphate + 5-amino-1-(5-phospho-beta-D-ribosyl)imidazole-4-carboxamide + L-glutamate + H(+) [RHEA:24793]
  L-glutamine + H2O = L-glutamate + NH4(+) [RHEA:15889]
Step 6 of 9: imidazoleglycerol-phosphate dehydratase (EC 4.2.1.19). Genes: hisB (B840_08100, A0A0B6TMQ5)
  D-erythro-1-(imidazol-4-yl)glycerol 3-phosphate = 3-(imidazol-4-yl)-2-oxopropyl phosphate + H2O [RHEA:11040]
Step 7 of 9: histidinol-phosphate transaminase (EC 2.6.1.9). Genes: hisC (B840_08105, A0A0B6TSI0)
  L-histidinol phosphate + 2-oxoglutarate = 3-(imidazol-4-yl)-2-oxopropyl phosphate + L-glutamate [RHEA:23744]
Step 8 of 9: histidinol-phosphatase (EC 3.1.3.15). Genes: hisN (B840_02935, A0A0B6TJT9)
  L-histidinol phosphate + H2O = L-histidinol + phosphate [RHEA:14465]
Step 9 of 9: histidinol dehydrogenase (EC 1.1.1.23). Genes: hisD (B840_08110, A0A0B6TUE0)
  L-histidinol + 2 NAD(+) + H2O = L-histidine + 2 NADH + 3 H(+) [RHEA:20641]
